tRNA modification in Telluria mixta ACM 1762

Genome GCF_029223865.1 (Betaproteobacteria); 36 of 67 orthologous groups present.

- DusA, tRNA-dihydrouridine synthase (COG0042; EC 1.3.1.91): P0M04_RS01900 (WP_259449014.1, 329 aa), P0M04_RS04290 (WP_259448592.1, 341 aa)
- MiaA, tRNA A37 N6-isopentenylltransferase MiaA (COG0324; EC 2.5.1.75): P0M04_RS13165 (WP_259449711.1, 317 aa)
- MiaB, tRNA A37 methylthiotransferase MiaB (COG0621; EC 2.8.4.3): P0M04_RS13055 (WP_259449691.1, 453 aa), P0M04_RS27935 (WP_259451085.1, 467 aa)
- TsaB, tRNA A37 threonylcarbamoyladenosine modification protein TsaB (COG1214): P0M04_RS31280 (WP_259450426.1, 241 aa)
- TsaC, tRNA A37 threonylcarbamoyladenosine synthetase subunit TsaC/SUA5/YrdC (COG0009; EC 2.7.7.87): P0M04_RS11865 (WP_259450674.1, 338 aa), P0M04_RS16155 (WP_036232849.1, 207 aa)
- TsaD, tRNA A37 threonylcarbamoyltransferase TsaD (COG0533; EC 2.3.1.234): P0M04_RS13300 (WP_259449737.1, 345 aa)
- TsaE, tRNA A37 threonylcarbamoyladenosine biosynthesis protein TsaE (COG0802): P0M04_RS13205 (WP_259449718.1, 162 aa)
- TcdA, tRNA A37 threonylcarbamoyladenosine dehydratase (COG1179): P0M04_RS11915 (WP_259450684.1, 292 aa)
- TrmB, tRNA G46 N7-methylase TrmB (COG0220; EC 2.1.1.33): P0M04_RS11445 (WP_259450856.1, 226 aa)
- TrmD, tRNA G37 N-methylase TrmD (COG0336; EC 2.1.1.228): P0M04_RS01080 (WP_259452337.1, 253 aa)
- MnmE, tRNA U34 5-carboxymethylaminomethyl modifying GTPase MnmE/TrmE (COG0486): P0M04_RS10430 (WP_259452644.1, 459 aa)
- MnmG, tRNA U34 5-carboxymethylaminomethyl modifying enzyme MnmG/GidA (COG0445): P0M04_RS08885 (WP_259451757.1, 644 aa)
- PcnB, tRNA nucleotidyltransferase/poly(A) polymerase (COG0617; EC 2.7.7.72): P0M04_RS07740 (WP_259448501.1, 412 aa), P0M04_RS11650 (WP_259450640.1, 458 aa)
- QueA, S-adenosylmethionine:tRNA-ribosyltransferase-isomerase (queuine synthetase) (COG0809; EC 2.4.99.17): P0M04_RS10875 (WP_259450503.1, 348 aa)
- QueC, 7-cyano-7-deazaguanine synthase (queuosine biosynthesis) (COG0603; EC 6.3.4.20): P0M04_RS05885 (WP_259448019.1, 237 aa)
- QueD, 6-pyruvoyl-tetrahydropterin synthase (COG0720; EC 4.1.2.50): P0M04_RS26235 (WP_091662318.1, 148 aa)
- QueE, 7-carboxy-7-deazaguanine synthase NrdG/QueE (COG0602; EC:4.3.99.3): P0M04_RS26230 (WP_259451318.1, 211 aa)
- QueFC, NADPH-dependent 7-cyano-7-deazaguanine reductase QueF, C-terminal domain (COG0780; EC 1.7.1.13): P0M04_RS06585 (WP_259448147.1, 276 aa)
- QueG, Epoxyqueuosine reductase QueG (queuosine biosynthesis) (COG1600; EC 1.17.99.6): P0M04_RS13210 (WP_259449719.1, 363 aa)
- SelU, tRNA 2-selenouridine synthase SelU, contains rhodanese domain (COG2603; EC 2.5.1.-): P0M04_RS26965 (WP_259452706.1, 350 aa)
- SpoU, tRNA G18 (ribose-2'-O)-methylase SpoU (COG0566; EC 2.1.1.34): P0M04_RS21810 (WP_259447036.1, 259 aa), P0M04_RS30820 (WP_259450354.1, 248 aa)
- TadA, tRNA(Arg) A34 adenosine deaminase TadA (COG0590; EC 3.5.4.33): P0M04_RS16470 (WP_259451496.1, 160 aa), P0M04_RS26240 (WP_259451317.1, 157 aa)
- RluF, tRNA(Tyr)-35 pseudouridylate synthase RluF (COG1187): P0M04_RS00220 (WP_259451971.1, 188 aa), P0M04_RS02390 (WP_259449156.1, 688 aa), P0M04_RS14990 (WP_259450039.1, 238 aa), P0M04_RS17895 (WP_259447736.1, 236 aa), P0M04_RS21720 (WP_259447052.1, 248 aa)
- Tgt, Queuine/archaeosine tRNA-ribosyltransferase (COG0343; EC 2.4.2.29): P0M04_RS10880 (WP_259450504.1, 379 aa)
- TilS, tRNA(Ile)-lysidine synthase TilS/MesJ or tRNA-C32 2-thiocytidine synthase TtcA (COG0037; EC 6.3.4.19;EC 2.8.1.-): P0M04_RS07620 (WP_259448302.1, 309 aa), P0M04_RS26395 (WP_259451288.1, 389 aa), P0M04_RS30750 (WP_259450340.1, 473 aa)
- Trm4, tRNA-C34 or C48 C5-methylase Trm4/Trm9 (COG0144; EC:2.1.1.229;EC 2.1.1.-): P0M04_RS04540 (WP_259448552.1, 522 aa), P0M04_RS14655 (WP_259449986.1, 433 aa)
- Trm7, tRNA-C32/G34 (ribose-2'-O)-methylase Trm7 (COG0293; EC 2.1.1.205): P0M04_RS31155 (WP_259450407.1, 215 aa)
- TrmA, tRNA/tmRNA/rRNA uracil-C5-methylase, TrmA/RlmC/RlmD family (COG2265; EC 2.1.1.35;EC 2.1.1.189;EC 2.1.1.190): P0M04_RS17455 (WP_259447809.1, 471 aa), P0M04_RS26410 (WP_259451285.1, 196 aa)
- TrmJ, tRNA-C32,U32 (ribose-2'-O)-methylase TrmJ or a related methyltransferase (COG0565; EC 2.1.1.200): P0M04_RS32025 (WP_259452465.1, 258 aa)
- CmoM, tRNA-U34 5-carboxymethoxyuridine methylase CmoM (COG2227; EC:2.1.1.-): P0M04_RS00795 (WP_259452379.1, 235 aa), P0M04_RS06530 (WP_259448138.1, 200 aa), P0M04_RS16170 (WP_259451550.1, 184 aa)
- TapT, tRNA-U47 aminocarboxypropyltransferase TapT (COG1187; EC:2.5.1.25): P0M04_RS00220 (WP_259451971.1, 188 aa), P0M04_RS02390 (WP_259449156.1, 688 aa), P0M04_RS14990 (WP_259450039.1, 238 aa), P0M04_RS17895 (WP_259447736.1, 236 aa), P0M04_RS21720 (WP_259447052.1, 248 aa)
- TrmL, tRNA(Leu) C34 or U34 (ribose-2'-O)-methylase TrmL, contains SPOUT domain (COG0219; EC 2.1.1.207): P0M04_RS03740 (WP_105380363.1, 156 aa)
- TrmN6, tRNA1(Val) A37 N6-methylase TrmN6 (COG4123; EC 2.1.1.223): P0M04_RS18820 (WP_259447565.1, 257 aa)
- TrmR, tRNA 5-hydroxyU34 O-methylase TrmR/YrrM (COG4122; EC 2.1.1.-): P0M04_RS24305 (WP_259449213.1, 219 aa)
- TruA, tRNA-U38,U39,U40 pseudouridine synthase TruA (COG0101; EC 5.4.99.12): P0M04_RS16655 (WP_259452895.1, 266 aa)
- TruB, tRNA-U55 pseudouridine synthase TruB (COG0130; EC 5.4.99.25): P0M04_RS02365 (WP_259448933.1, 307 aa)
Not found in this genome: MiaE (COG4445), Bud32 (COG3642), Pcc1 (COG2892), Trm11 (COG1041), MnmA (COG0482), MnmC (COG4121), CCA1 (COG1746), Cgi121 (COG1617), Gcd14 (COG2519), Pus10 (COG1258), SEN2 (COG1676), Tan1 (COG1818), Thg1 (COG4021), TiaS (COG1571), TmcA (COG1444), TmcAL (COG1323), Trl1 (COG5324), Trm5 (COG2520), TrmFO (COG1206), Dcm (COG0270), CmoB (COG0500), TrmK (COG2384), TrmO (COG1720), TrmY (COG1901), Trm1 (COG1867), Trm10 (COG2419), Trm14 (COG0116), TruD (COG0585), Tyw1 (COG0731), Tyw3 (COG1590),  (COG2117)
